A KEGG organism pathway
Organism: Pseudomonas allii To-1 (Prokaryotes > Bacteria > other Gammaproteobacteria > Pseudomonadales)
Genes are placed on KEGG's reference pathway by orthology. The organism may not use every step.
Only part of this genome's gene assignments is listed here.

## Reactions
* Succinate => Succinyl-CoA. ATP + Succinate + CoA <=> ADP + Orthophosphate + Succinyl-CoA (R00405, EC 6.2.1.5). Catalysed by succinyl-CoA synthetase alpha subunit: sucD (PALTO1_17850); succinyl-CoA synthetase beta subunit: sucC (PALTO1_17840).

The pathway described above: Carbon fixation pathways in prokaryotes - Pseudomonas allii To-1
KEGG pathway pdal00720
Class: Metabolism > Energy metabolism

Carbon fixation is an important pathway for autotrophs living in various environments. Plants and cyanobacteria fix CO2 as organic compounds using solar energy mainly by the reductive pentose phosphate cycle (also called Calvin cycle, Calvin-Benson cycle, or Calvin-Benson-Bassham cycle). There are, at least, five additional carbon fixation pathways known to exist in autotrophic bacteria and archaea, which differ in reducing compounds, energy source, and oxygen sensitivity of enzymes. (i) The reductive citric acid cycle (Arnon-Buchanan cycle) is found in microaerophiles and anaerobes, such as green sulfur bacteria. In one complete turn of this cycle, four molecules of CO2 are fixed by the enzymes that are sensitive to oxygen, resulting in the production of one molecule of oxaloacetate, which is itself an intermediate of the cycle. (ii) The reductive acetyl-CoA pathway (Wood-Ljungdahl pathway) is found in strictly anaerobic bacteria and archaea (Proteobacteria, Planctomycetes, Spirochaetes, and Euryarchaeota), some of which are methane-forming. A bifunctional enzyme, carbon monoxide dehydrogenase/acetyl-CoA synthase, catalyzes the reactions from CO2 to CO and from CO2 to a methyl group, and then to generate acetyl-CoA. (iii) The 3-hydroxypropionate bicycle is found in some green non-sulphur bacteria of the family Chloroflexaceae. In one complete turn of this bicycle, three molecules of bicarbonate are converted into one molecule of pyruvate. In addition, this bicycle provides the secondary benefit of useful intermediates for biosynthesis: acetyl-CoA, glyoxylate, and succinyl-CoA. (iv) The hydroxypropionate-hydroxybutyrate cycle is found in aerobic Crenarchaeota, Acidianus, Metallosphaera, and Sulfolobales. Some of the intermediates and the carboxylation reactions are the same as in the 3-hydroxypropionate bicycle. One complete turn of this cycle generates two molecules of acetyl-CoA, one of which is reutilized in the the cycle and the other is removed for cell material biosynthesis. (v) The dicarboxylate-hydroxybutyrate cycle was named after its intermediates: succinate (a kind of dicarboxylate) and hydroxybutyrate. This cycle has been found only in Ignicoccus hospitals, a strictly anaerobic hyperthermophilic archaea. Recent genome study suggests that this cycle may exist in Desulfurococcales (to which Ignicoccus belongs) and Thermoproteales (a taxon close to the origin of archaea). The first half of the cycle, from acetyl-CoA to succinate-CoA, corresponds to the reductive citric acid cycle and the latter half of the cycle, from succinate-CoA to two molecules of acetyl-CoA, corresponds to the hydroxypropionate-hydroxybutyrate cycle.
